Organism: Companilactobacillus halodurans. Proteins placed by automatic annotation (unreviewed entries).

Sub-pathway: L-threonine from L-aspartate
Step 1 of 5: aspartate kinase (EC 2.7.2.4). Genes: FHL05_00275 (A0A5P0ZTJ5), FHL05_02815 (A0A5P0ZUY1)
  L-aspartate + ATP = 4-phospho-L-aspartate + ADP [RHEA:23776]
Step 2 of 5: aspartate-semialdehyde dehydrogenase (EC 1.2.1.11). Genes: asd (FHL05_00240, A0A5P0ZU15)
  L-aspartate 4-semialdehyde + phosphate + NADP(+) = 4-phospho-L-aspartate + NADPH + H(+) [RHEA:24284]
Step 3 of 5: homoserine dehydrogenase (EC 1.1.1.3). Genes: FHL05_02820 (A0A5P0ZVG0)
  L-homoserine + NADP(+) = L-aspartate 4-semialdehyde + NADPH + H(+) [RHEA:15761]
Step 4 of 5: homoserine kinase (EC 2.7.1.39). Genes: thrB (FHL05_02830, A0A5P0ZQ94)
  L-homoserine + ATP = O-phospho-L-homoserine + ADP + H(+) [RHEA:13985]

Pathway: L-threonine biosynthesis (amino-acid biosynthesis) in Companilactobacillus halodurans.
